Organism: Oryza sativa ssp. indica
Source: MapMan bin assignment (PLAZA 5.0)

Subgroup 1 (95):
OsR498G0100281000.01, OsR498G0100288900.01, OsR498G0100289600.01, OsR498G0100541900.01, OsR498G0100708900.01, OsR498G0101416500.01, OsR498G0101423600.01, OsR498G0101574800.01, OsR498G0101577900.01, OsR498G0101685000.01, OsR498G0101711000.01, OsR498G0101881000.01, OsR498G0101938600.01, OsR498G0101947500.01, OsR498G0101997600.01, OsR498G0102224700.01, OsR498G0102225700.01, OsR498G0102226300.01, OsR498G0102227200.01, OsR498G0102228300.01, OsR498G0102249300.01, OsR498G0102313600.01, OsR498G0102778700.01, OsR498G0203096300.01, OsR498G0203373900.01,
OsR498G0203747100.01, OsR498G0204433400.01, OsR498G0204594500.01, OsR498G0204843700.01, OsR498G0305844700.01, OsR498G0305894900.01, OsR498G0306310300.01, OsR498G0306705400.01, OsR498G0307022300.01, OsR498G0307077000.01, OsR498G0307081300.01, OsR498G0307385900.01, OsR498G0407949900.01, OsR498G0408746400.01, OsR498G0409013800.01, OsR498G0409208700.01, OsR498G0409233900.01, OsR498G0509666100.01, OsR498G0509696800.01, OsR498G0509875200.01, OsR498G0510091900.01, OsR498G0510489900.01, OsR498G0510491900.01, OsR498G0510567700.01, OsR498G0511031400.01,
OsR498G0511047800.01, OsR498G0511048600.01, OsR498G0511222600.01, OsR498G0511253300.01, OsR498G0511354100.01, OsR498G0511358500.01, OsR498G0511372500.01, OsR498G0511411800.01, OsR498G0611620900.01, OsR498G0611658300.01, OsR498G0612584400.01, OsR498G0613065200.01, OsR498G0713390000.01, OsR498G0713986100.01, OsR498G0714236700.01, OsR498G0714646200.01, OsR498G0714695200.01, OsR498G0815369600.01, OsR498G0815372200.01, OsR498G0815372600.01, OsR498G0815502400.01, OsR498G0815616200.01, OsR498G0815979300.01, OsR498G0816395800.01, OsR498G0916882000.01,
OsR498G0917182100.01, OsR498G0917462400.01, OsR498G0917463600.01, OsR498G0917698800.01, OsR498G1018455500.01, OsR498G1019256300.01, OsR498G1119324600.01, OsR498G1119325200.01, OsR498G1119327000.01, OsR498G1119327400.01, OsR498G1119327800.01, OsR498G1120167900.01, OsR498G1120735400.01, OsR498G1220838500.01, OsR498G1220839300.01, OsR498G1220839900.01, OsR498G1220841100.01, OsR498G1220842100.01, OsR498G1221688500.01, OsR498G1222037200.01

Subgroup 2 (4):
OsR498G1222169600.01, OsR498G0305365900.01, OsR498G0101988800.01, OsR498G0511193300.01

MapMan bin: RNA biosynthesis > transcriptional regulation > WRKY transcription factor activity
Identifier: 15.5.22
Parent bin: RNA biosynthesis > transcriptional regulation
Child terms with annotated genes: RNA biosynthesis > transcriptional regulation > WRKY transcription factor activity > transcription factor (WRKY) (95); RNA biosynthesis > transcriptional regulation > WRKY transcription factor activity > WRKY-regulatory transcriptional co-factor (VQ) (4)
